# Glycine, serine and threonine metabolism - Altererythrobacter epoxidivorans
KEGG pathway aep00260
Organism: Altererythrobacter epoxidivorans (Prokaryotes > Bacteria > Alphaproteobacteria > Altererythrobacter)
Projected from a reference pathway through KEGG orthologs, so not all of it need apply to this organism.
Class: Metabolism > Amino acid metabolism

Threonine biosynthesis, aspartate => homoserine => threonine (module M00018, complete in this genome)
1. L-Aspartate => 4-Phospho-L-aspartate. ATP + L-Aspartate <=> ADP + 4-Phospho-L-aspartate (R00480, EC 2.7.2.4). Catalysed by aspartate kinase: AMC99_00010.
2. 4-Phospho-L-aspartate => L-Aspartate 4-semialdehyde. L-Aspartate 4-semialdehyde + Orthophosphate + NADP+ <=> 4-Phospho-L-aspartate + NADPH + H+ (R02291, EC 1.2.1.11). Catalysed by aspartate-semialdehyde dehydrogenase: AMC99_01408.
3. L-Aspartate 4-semialdehyde <=> L-Homoserine. L-Homoserine + NAD+ <=> L-Aspartate 4-semialdehyde + NADH + H+ (R01773, EC 1.1.1.3). Catalysed by homoserine dehydrogenase: AMC99_02686. Alternatively: L-Homoserine + NADP+ <=> L-Aspartate 4-semialdehyde + NADPH + H+ (R01775, EC 1.1.1.3). Catalysed by homoserine dehydrogenase: AMC99_02686.
4. L-Homoserine => O-Phospho-L-homoserine. ATP + L-Homoserine <=> ADP + O-Phospho-L-homoserine (R01771, EC 2.7.1.39). Catalysed by homoserine kinase type II: AMC99_01918.
5. O-Phospho-L-homoserine => L-Threonine. O-Phospho-L-homoserine + H2O <=> L-Threonine + Orthophosphate (R01466, EC 4.2.3.1). Catalysed by threonine synthase: AMC99_00573.

Serine biosynthesis, glycerate-3P => serine (module M00020, complete in this genome)
1. 3-Phospho-D-glycerate <=> 3-Phosphonooxypyruvate. 3-Phospho-D-glycerate + NAD+ <=> 3-Phosphonooxypyruvate + NADH + H+ (R01513, EC 1.1.1.95). Catalysed by D-3-phosphoglycerate dehydrogenase / 2-oxoglutarate reductase: AMC99_01810.
2. 3-Phosphonooxypyruvate <=> O-Phospho-L-serine. O-Phospho-L-serine + 2-Oxoglutarate <=> 3-Phosphonooxypyruvate + L-Glutamate (R04173, EC 2.6.1.52). Catalysed by phosphoserine aminotransferase: AMC99_01811.
3. O-Phospho-L-serine => L-Serine. O-Phospho-L-serine + H2O <=> L-Serine + Orthophosphate (R00582, EC 3.1.3.3). Catalysed by phosphoserine phosphatase: AMC99_01050.

Glycine cleavage system (module M00621, complete in this genome)
1. Glycine + Lipoylprotein <=> [Protein]-S8-aminomethyldihydrolipoyllysine + CO2 (R03425, EC 1.4.4.2). Catalysed by glycine cleavage system P protein (glycine dehydrogenase) subunit 1: AMC99_00339; glycine cleavage system P protein (glycine dehydrogenase) subunit 2: AMC99_00340.
2. [Protein]-S8-aminomethyldihydrolipoyllysine + Tetrahydrofolate <=> Dihydrolipoylprotein + 5,10-Methylenetetrahydrofolate + Ammonia (R04125, EC 2.1.2.10). Catalysed by glycine cleavage system T protein (aminomethyltransferase): AMC99_00337.
3. Dihydrolipoylprotein => Lipoylprotein. Dihydrolipoylprotein + NAD+ <=> Lipoylprotein + NADH + H+ (R03815, EC 1.8.1.4). Catalysed by dihydrolipoyl dehydrogenase: AMC99_01173, AMC99_01509.
4. From the substrate of step 2: Glycine + Tetrahydrofolate => Ammonia + 5,10-Methylenetetrahydrofolate. Glycine + Tetrahydrofolate + NAD+ <=> 5,10-Methylenetetrahydrofolate + Ammonia + CO2 + NADH + H+ (R01221, EC 1.4.1.27). Catalysed by glycine cleavage system P protein (glycine dehydrogenase) subunit 1: AMC99_00339; glycine cleavage system P protein (glycine dehydrogenase) subunit 2: AMC99_00340; dihydrolipoyl dehydrogenase: AMC99_01173, AMC99_01509; glycine cleavage system T protein (aminomethyltransferase): AMC99_00337; glycine cleavage system H protein: AMC99_00338, AMC99_00773.

Further reactions
- Glycine <=> L-Serine. 5,10-Methylenetetrahydrofolate + Glycine + H2O <=> Tetrahydrofolate + L-Serine (R00945, EC 2.1.2.1). Catalysed by glycine hydroxymethyltransferase: AMC99_01073.
- L-Serine => Pyruvate. L-Serine <=> Pyruvate + Ammonia (R00220, EC 4.3.1.19). Catalysed by threonine dehydratase: AMC99_00889, AMC99_01904.
- L-Threonine <=> Glycine. L-Threonine <=> Glycine + Acetaldehyde (R00751, EC 4.1.2.48). Catalysed by threonine aldolase: AMC99_02659.
- Glycine => 5-Aminolevulinate. Succinyl-CoA + Glycine <=> 5-Aminolevulinate + CoA + CO2 (R00830, EC 2.3.1.37). Catalysed by 5-aminolevulinate synthase: AMC99_00899.
- Glycine <=> L-Allothreonine. L-Allothreonine <=> Glycine + Acetaldehyde (R06171, EC 4.1.2.48). Catalysed by threonine aldolase: AMC99_02659.
- L-Threonine => 2-Oxobutanoate. L-Threonine <=> 2-Oxobutanoate + Ammonia (R00996, EC 4.3.1.19). Catalysed by threonine dehydratase: AMC99_00889, AMC99_01904.
- L-Serine => Phosphatidylserine. CDP-diacylglycerol + L-Serine <=> CMP + Phosphatidylserine (R01800, EC 2.7.8.8). Catalysed by CDP-diacylglycerol---serine O-phosphatidyltransferase: AMC99_00682.
- L-Serine => L-Tryptophan. L-Serine + Indoleglycerol phosphate <=> L-Tryptophan + D-Glyceraldehyde 3-phosphate + H2O (R02722, EC 4.2.1.20). Catalysed by tryptophan synthase alpha chain: AMC99_01443; tryptophan synthase beta chain: AMC99_01441.
- 2-Phospho-D-glycerate <=> 3-Phospho-D-glycerate (R01518, EC 5.4.2.11). Catalysed by 2,3-bisphosphoglycerate-dependent phosphoglycerate mutase: AMC99_02652.

Modules complete in this genome
- Serine biosynthesis, glycerate-3P => serine (M00020)
- Threonine biosynthesis, aspartate => homoserine => threonine (M00018)
- Glycine cleavage system (M00621)
